Pathway: RNA polymerase - Methylorubrum extorquens DM4
KEGG pathway mdi03020
Organism: Methylorubrum extorquens DM4 (Prokaryotes > Bacteria > Alphaproteobacteria > Methylorubrum)
Projected from a reference pathway through KEGG orthologs, so not all of it need apply to this organism.
Class: Genetic Information Processing > Transcription

Genes
rpoB (METDI5011): RNA polymerase, beta subunit [K03043; EC 2.7.7.6]
rpoC (METDI5012): RNA polymerase, beta prime subunit [K03046; EC 2.7.7.6]
rpoA (METDI2949): DNA-directed RNA polymerase alpha chain (RNAP alpha subunit) (Transcriptase alpha chain) (RNA polymerase alpha subunit) [K03040; EC 2.7.7.6]
rpoZ (METDI3986): DNA-directed RNA polymerase omega chain (RNAP omega subunit) (Transcriptase omega chain) (RNA polymerase omega subunit) [K03060; EC 2.7.7.6]
